2016507.3 (emmamglass/ProbioticsAndWomensHealth): Folate biosynthesis
Organism: Enemella dayhoffiae
13 reactions and 17 genes.
The model file names no subsystems; reactions are grouped by the subsystem or pathway that their identifiers have in BiGG, VMH, KEGG or MetaCyc, so a group may be only a fragment of its pathway.
Identifiers like acry:AC20117_02905 are KEGG genes, often of other species, which seem to stand in for this genome's matching genes.

reaction | equation | compartment | EC | gene rule | PMID
Aminodeoxychorismate Synthase | L-Glutamine + Chorismate ⇌ L-Glutamate + ADC | cytosol | 2.6.1.85 | acry:AC20117_02905 or arl:AFL94_13050 or tes:BW730_12255 or roa:Pd630_LPD03332 | -
7,8-dihydrofolate synthetase | ATP + L-Glutamate + Dihydropteroate → ADP + Phosphate + H+ + Dihydrofolate | cytosol | 6.3.2.12, 6.3.2.17 | mph:MLP_36450 | -
Gtp 8,9-Hydrolase | H2O + GTP → Formamidopyrimidine nucleoside triphosphate + H+ | cytosol | 3.5.4.16 | capr:EQM14_06850 or mph:MLP_48460 | -
Formamidopyrimidine Nucleoside Triphosphate Amidohydrolase | H2O + Formamidopyrimidine nucleoside triphosphate ⇌ 2,5-Diaminopyrimidine nucleoside triphosphate + Formate + H+ | cytosol | 3.5.4.16 | capr:EQM14_06850 or mph:MLP_48460 | -
2,5-Diaminopyrimidine Nucleoside Triphosphate Mutase | 2,5-Diaminopyrimidine nucleoside triphosphate ⇌ 2,5-Diamino-6-(5'-triphosphoryl-3',4'-trihydroxy-2'-oxopentyl)- amino-4-oxopyrimidine | cytosol | 3.5.4.16 | capr:EQM14_06850 or mph:MLP_48460 | -
2-Amino-4-Hydroxy-6-(Erythro-1,2,3-Trihydroxypropyl) Dihydropteridine Triphosphate Hydrolase | 2,5-Diamino-6-(5'-triphosphoryl-3',4'-trihydroxy-2'-oxopentyl)- amino-4-oxopyrimidine → 7,8-Dihydroneopterin 3'-triphosphate + H2O | cytosol | 3.5.4.16 | capr:EQM14_06850 or mph:MLP_48460 | -
2-Amino-4-Hydroxy-6-(Erythro-1,2,3-Trihydroxypropyl) Dihydropteridine Triphosphate Phosphohydrolase (Alkaline Optimum) | 3 H2O + 7,8-Dihydroneopterin 3'-triphosphate → Dihydroneopterin + 3 Phosphate + 2 H+ | cytosol | 3.1.3.1 | llm:llmg_1854 or kphy:AOZ06_19455 | -
Dihydroneopterin Aldolase | Dihydroneopterin ⇌ Glycolaldehyde + 6-hydroxymethyl dihydropterin | cytosol | 4.1.2.25 | xya:ET471_03330 or kfl:Kfla_6463 | -
2-Amino-4-hydroxy-6-hydroxymethyl-7,8-dihydropteridine:4- | 6-hydroxymethyl dihydropterin + ABEE ⇌ H2O + Dihydropteroate | cytosol | 2.5.1.15 | phw:G7075_14810 or rain:Rai3103_09855 | -
2-amino-4-hydroxy-6-hydroxymethyldihydropteridine diphosphokinase | ATP + 6-hydroxymethyl dihydropterin ⇌ AMP + 2 H+ + 2-Amino-4-hydroxy-6-hydroxymethyl-7-8-dihydropteridinediphosphate | cytosol | 2.7.6.3 | xya:ET471_03330 or mik:FOE78_04070 | -
(2-amino-4-hydroxy-7,8-dihydropteridin-6-yl)methyl-diphosphate:4-aminobenzoate 2-amino-4-hydroxydihydropteridine-6-methenyltransferase | ABEE + 2-Amino-4-hydroxy-6-hydroxymethyl-7-8-dihydropteridinediphosphate → Dihydropteroate + PPi | cytosol | 2.5.1.15 | phw:G7075_14810 or rain:Rai3103_09855 | -
Dihydroneopterin triphosphate pyrophosphatase | H2O + 7,8-Dihydroneopterin 3'-triphosphate → Dihydroneopterin phosphate + PPi + H+ | cytosol | 3.6.1.-, 3.6.1.67 | ngo:NGO0224 | -
Molybdenum Cofactor Biosynthesis Protein 1 | H2O + GTP → 8-amino-2,12,12-trihydroxy-4,4a,5a,6,9,10,11,11a,12,12a-decahydro-[1,3,2]dioxaphosphinino[4',5':5,6]pyrano[3,2-g]pteridine 2-oxide + PPi + H+ | cytosol | 4.1.99.18 | micg:GJV80_03370 or mtuh:I917_06110 | -

Genes: acry:AC20117_02905, arl:AFL94_13050, tes:BW730_12255, roa:Pd630_LPD03332, capr:EQM14_06850, mph:MLP_48460, phw:G7075_14810, rain:Rai3103_09855, llm:llmg_1854, kphy:AOZ06_19455, xya:ET471_03330, mik:FOE78_04070, kfl:Kfla_6463, micg:GJV80_03370, mtuh:I917_06110, ngo:NGO0224, mph:MLP_36450